Pathway: Other types of O-glycan biosynthesis - Leptonychotes weddellii (Weddell seal)
KEGG pathway lww00514
Organism: Leptonychotes weddellii (Weddell seal) (Eukaryotes > Animals > Mammals > Carnivora)
Genes are placed on KEGG's reference pathway by orthology. The organism may not use every step.
Class: Metabolism > Glycan biosynthesis and metabolism

O-linked glycosylation is the attachment of monosaccharides to the hydroxyl groups of amino acids, mostly serine and threonine, and is found in eukaryotes, archaea and bacteria. O-glycans exhibit diverse types of modifications where the innermost monosaccharide is N-acetylgalactosamine (map00512), mannose in mammals (map00515), and others (this map) including N-acetylglucosamine, fucose, glucose, galactose, mannose in yeast and arabinose in plants.

Reactions:
- UDP-alpha-D-galactose + Procollagen 5-hydroxy-L-lysine <=> UDP + 5-(D-Galactosyloxy)-L-lysine-procollagen (R03380, EC 2.4.1.50). Catalysed by collagen beta-1,O-galactosyltransferase: COLGALT2 (102726255), COLGALT1 (102740631); lysyl hydroxylase/galactosyltransferase/glucosyltransferase: PLOD3 (102736053).
- UDP-glucose + 5-(D-Galactosyloxy)-L-lysine-procollagen <=> UDP + 1,2-D-Glucosyl-5-D-(galactosyloxy)-L-lysine-procollagen (R04491, EC 2.4.1.66). Catalysed by lysyl hydroxylase/galactosyltransferase/glucosyltransferase: PLOD3.
- UDP-N-acetyl-D-galactosamine + [Protein]-L-serine <=> UDP + Tn antigen (R05907, EC 2.4.1.41). Catalysed by polypeptide N-acetylgalactosaminyltransferase: GALNTL6 (102727284), GALNT3 (102728430), GALNT7 (102731379), GALNT11 (102733485), GALNTL5 (102733783), GALNT14 (102735261), GALNT2 (102738436), GALNT16 (102740587), GALNT8 (102740703), GALNT6 (102744372), GALNT4 (102744479), GALNT9 (102744927), GALNT18 (102746825), GALNT13 (102747162), GALNT1 (102749189), GALNT5 (102750334), GALNT12 (102750478).
- UDP-D-galactose + Tn antigen <=> UDP + Thomsen-Friedenreich antigen (R05908, EC 2.4.1.122). Catalysed by glycoprotein-N-acetylgalactosamine 3-beta-galactosyltransferase: C1GALT1 (102738321); C1GALT1-specific chaperone 1: C1GALT1C1 (102741729), C1GALT1C1L (115936798).
- Dolichyl phosphate D-mannose + [Protein]-L-serine <=> Dolichyl phosphate + G13027 (R07620, EC 2.4.1.109). Catalysed by dolichyl-phosphate-mannose-protein mannosyltransferase: POMT1 (102732773).
- UDP-D-xylose + G13051 <=> UDP + G03532 (R09290, EC 2.4.2.42). Catalysed by UDP-D-xylose:beta-D-glucoside alpha-1,3-D-xylosyltransferase: GXYLT2 (102726220), GXYLT1 (102726707).
- GDP-L-fucose + [Protein]-L-serine <=> GDP + G13052 (R09295, EC 2.4.1.221). Catalysed by peptide-O-fucosyltransferase: POFUT1 (102728646), POFUT1 (102741735).
- UDP-N-acetyl-D-glucosamine + G13052 <=> UDP + G13053 (R09296, EC 2.4.1.222). Catalysed by fringe: MFNG (102732306), LFNG (102738454), RFNG (102747107).
- CMP-N-acetylneuraminate + G13054 <=> CMP + G05914 (R09297, EC 2.4.3.6). Catalysed by N-acetyllactosaminide alpha-2,3-sialyltransferase (sialyltransferase 6): ST3GAL3 (102727691).
- CMP-N-acetylneuraminate + G13054 <=> CMP + G10982 (R09298, EC 2.4.3.1). Catalysed by beta-galactoside alpha-2,6-sialyltransferase (sialyltransferase 1): ST6GAL1 (102737516), 102738156, ST6GAL1 (102744344); beta-galactoside alpha-2,6-sialyltransferase (sialyltransferase 2): ST6GAL2 (102741951).
- UDP-D-galactose + G13053 <=> UDP + G13054 (R09299, EC 2.4.1.-). Catalysed by beta-1,4-galactosyltransferase 1: B4GALT1 (102726585), 102727946; beta-1,4-galactosyltransferase 2: B4GALT2 (102734635); beta-1,4-galactosyltransferase 3: B4GALT3 (102734099).
- UDP-N-acetyl-D-glucosamine + [Protein]-L-serine <=> UDP + G12573 (R09304, EC 2.4.1.255). Catalysed by protein O-GlcNAc transferase: OGT (102732434); EGF domain-specific O-GlcNAc transferase: EOGT (102741083).
- UDP-D-glucose + [Protein]-L-serine <=> UDP + G13051 (R09315, EC 2.4.1.376). Catalysed by EGF-domain serine glucosyl/xylosyltransferase: POGLUT1 (102742937).
- UDP-D-glucose + G13052 <=> UDP + G10981 (R09316, EC 2.4.1.-). Catalysed by UDP-glucose:O-linked fucose beta-1,3-glucosyltransferase: B3GLCT (102728374).
- UDP-D-xylose + G03532 <=> UDP + G10913 (R12637, EC 2.4.2.62). Catalysed by xylosyl alpha-1,3-xylosyltransferase: XXYLT1 (115941717).

Other genes on the map:
- POFUT3 (102727774): peptide-O-fucosyltransferase [K09669; EC 2.4.1.221]
- POFUT4 (102750127): peptide-O-fucosyltransferase [K11257; EC 2.4.1.221]
